Cell cycle organisation > DNA replication > preinitiation > origin recognition complex > component ORC3
Panicum hallii, MapMan bin assignment (PLAZA 5.0)

Identifier: 13.2.1.1.3
Parent bin: Cell cycle organisation > DNA replication > preinitiation > origin recognition complex

Genes assigned to this bin (2):
- Pahal.3G498900
- Pahal.9G299700
